A KEGG organism pathway
Organism: Sturnira hondurensis (Eukaryotes > Animals > Mammals > Chiroptera)
The steps and any description are KEGG's general ones. This genome's genes are matched to them by orthology.

[Interactions and regulation (reference wiring, genes placed by orthology)]
- L-Glutamate activates GRM2/GRM3.
- GRM2/GRM3 activates GNAI2/GNAI3/GNAI1.
- GNAI2/GNAI3/GNAI1 inhibits ADCY5.
- ADCY5 activates 3',5'-Cyclic AMP.
- 3',5'-Cyclic AMP activates PRKACA/PRKACB.
- Dopamine activates DRD1 and DRD2.
- DRD2 activates GNAI2/GNAI3/GNAI1.
- DRD1 activates 118996538 [GNAS]/118996540 [GNAS].
- 118996538 [GNAS]/118996540 [GNAS] activates ADCY5.
- Cocaine (USP) inhibits SLC6A3.
- PRKACA/PRKACB activates CREB1 group (CREB1, ATF2, ATF4, CREB3L1, CREB3, CREB3L3, CREB3L2, CREB3L4, CREB5, ATF6B).
- CREB1 group induces expression of PDYN and BDNF.
- GPSM1 inhibits GNAI2/GNAI3/GNAI1.
- 119003447 [RGS9] inhibits GNAI2/GNAI3/GNAI1.
- GRIN1 group (GRIN1, GRIN2A, GRIN2B, GRIN2C, GRIN3A, GRIN3B) binds DLG4.
- CDK5R1 binds CDK5.
- CDK5 activates DLG4 and PPP1R1B by phosphorylation.
- PPP1R1B inhibits PRKACA/PRKACB.
- The complex of JUN + FOSB induces expression of GRIA2, NFKB1/RELA and CDK5.

[Genes]
- MAOB (118994607): amine oxidase [flavin-containing] B isoform X1 [K00274; EC 1.4.3.4]
- MAOA (118994608): amine oxidase [flavin-containing] A [K00274; EC 1.4.3.4]
- TH (118988339): tyrosine 3-monooxygenase [K00501; EC 1.14.16.2]
- DDC (118983501): aromatic-L-amino-acid decarboxylase [K01593; EC 4.1.1.28, 4.1.1.105]
- CDK5 (118975530): cyclin-dependent-like kinase 5 [K02090; EC 2.7.11.22]
- NFKB1 (118979949): nuclear factor NF-kappa-B p105 subunit isoform X1 [K02580]
- DRD1 (118994966): D(1A) dopamine receptor [K04144]
- DRD2 (119000546): D(2) dopamine receptor [K04145]
- PRKACA (118984085): cAMP-dependent protein kinase catalytic subunit alpha [K04345; EC 2.7.11.11]
- PRKACB (118997372): cAMP-dependent protein kinase catalytic subunit beta isoform X1 [K04345; EC 2.7.11.11]
- BDNF (118983123): brain-derived neurotrophic factor [K04355]
- ATF4 (119002317): cyclic AMP-dependent transcription factor ATF-4 [K04374]
- JUN (118984936): transcription factor AP-1 [K04448]
- ATF2 (118985682): cyclic AMP-dependent transcription factor ATF-2 isoform X1 [K04450]
- GRM2 (118989425): metabotropic glutamate receptor 2 [K04605]
- GRM3 (119000981): metabotropic glutamate receptor 3 [K04606]
- GNAI2 (118989455): guanine nucleotide-binding protein G(i) subunit alpha-2 [K04630]
- GNAI3 (118990034): guanine nucleotide-binding protein G(i) subunit alpha [K04630]
- GNAI1 (119000994): guanine nucleotide-binding protein G(i) subunit alpha-1 [K04630]
- 118996538: guanine nucleotide-binding protein G(s) subunit alpha-like isoform X1 [K04632]
- 118996540: neuroendocrine secretory protein 55-like [K04632]
- RELA (118991736): transcription factor p65 [K04735]
- SLC6A3 (118998658): sodium-dependent dopamine transporter [K05036]
- GRIA2 (118995350): glutamate receptor 2 [K05198]
- GRIN1 (118980121): glutamate receptor ionotropic, NMDA 1 isoform X1 [K05208]
- GRIN2A (119002924): glutamate receptor ionotropic, NMDA 2A [K05209]
- GRIN2B (118978468): glutamate receptor ionotropic, NMDA 2B [K05210]
- GRIN2C (119000893): glutamate receptor ionotropic, NMDA 2C isoform X1 [K05211]
- GRIN3A (118979746): glutamate receptor ionotropic, NMDA 3A [K05213]
- GRIN3B (118984396): glutamate receptor ionotropic, NMDA 3B [K05214]
- CREB1 (118985184): cyclic AMP-responsive element-binding protein 1 isoform X1 [K05870]
- ADCY5 (118990736): adenylate cyclase type 5 isoform X1 [K08045; EC 4.6.1.1]
- SLC18A1 (118975168): chromaffin granule amine transporter isoform X1 [K08155]
- SLC18A2 (118996317): synaptic vesicular amine transporter [K08155]
- FOSB (118995531): protein fosB isoform X1 [K09029]
- CREB5 (118983579): cyclic AMP-responsive element-binding protein 5 [K09047]
- CREB3L1 (118974492): cyclic AMP-responsive element-binding protein 3-like protein 1 isoform X1 [K09048]
- CREB3 (118979891): cyclic AMP-responsive element-binding protein 3 isoform X1 [K09048]
- CREB3L3 (118984506): cyclic AMP-responsive element-binding protein 3-like protein 3 isoform X1 [K09048]
- CREB3L2 (118989103): cyclic AMP-responsive element-binding protein 3-like protein 2 [K09048]
- CREB3L4 (118990202): cyclic AMP-responsive element-binding protein 3-like protein 4 [K09048]
- ATF6B (118991453): cyclic AMP-dependent transcription factor ATF-6 beta isoform X1 [K09049]
- CDK5R1 (119003609): cyclin-dependent kinase 5 activator 1 [K11716]
- DLG4 (118974682): discs large protein 4 [K11828]
- 119003447: regulator of G-protein signaling 9 [K13765]
- PPP1R1B (118978099): protein phosphatase 1 regulatory subunit 1B [K15494]
- GPSM1 (118980135): G-protein signaling modulator 1 [K15839]
- PDYN (118985608): proenkephalin-B [K15840]

This pathway is Cocaine addiction - Sturnira hondurensis.
KEGG pathway shon05030
Class: Human Diseases > Substance dependence
